# Chloroalkane and chloroalkene degradation - Exiguobacterium alkaliphilum
KEGG pathway eap00625
Organism: Exiguobacterium alkaliphilum (Prokaryotes > Bacteria > Bacilli > Exiguobacterium)
Derived from the reference map by orthology, which does not show that the pathway is active here.
Class: Metabolism > Xenobiotics biodegradation and metabolism

Reactions
- Chloroacetaldehyde => Chloroacetic acid. Chloroacetaldehyde + NAD+ + H2O <=> Chloroacetic acid + NADH + H+ (R05286, EC 1.2.1.3). Catalysed by aldehyde dehydrogenase (NAD+): KB235_13785.
- Chloroacetic acid => Glycolate. Chloroacetic acid + H2O <=> Glycolate + Hydrochloric acid (R05287, EC 3.8.1.2). Catalysed by 2-haloacid dehalogenase: KB235_15210, KB235_02865, KB235_04395.
- trans-3-Chloro-2-propene-1-ol => trans-3-Chloroallyl aldehyde. trans-3-Chloro-2-propene-1-ol + NAD+ <=> trans-3-Chloroallyl aldehyde + NADH + H+ (R05233, EC 1.1.1.1). Catalysed by S-(hydroxymethyl)glutathione dehydrogenase / alcohol dehydrogenase: KB235_12575; acetaldehyde dehydrogenase / alcohol dehydrogenase: adhE (KB235_09840).
- trans-3-Chloroallyl aldehyde => trans-3-Chloroacrylic acid. trans-3-Chloroallyl aldehyde + H2O <=> trans-3-Chloroacrylic acid + 2 H+ (R05237, EC 1.2.1.3). Catalysed by aldehyde dehydrogenase (NAD+): KB235_13785.
- cis-3-Chloro-2-propene-1-ol => cis-3-Chloroallyl aldehyde. cis-3-Chloro-2-propene-1-ol + NAD+ <=> cis-3-Chloroallyl aldehyde + NADH + H+ (R05234, EC 1.1.1.1). Catalysed by S-(hydroxymethyl)glutathione dehydrogenase / alcohol dehydrogenase: KB235_12575; acetaldehyde dehydrogenase / alcohol dehydrogenase: adhE.
- cis-3-Chloroallyl aldehyde => cis-3-Chloroacrylic acid. cis-3-Chloroallyl aldehyde + H2O <=> cis-3-Chloroacrylic acid + 2 H+ (R05238, EC 1.2.1.3). Catalysed by aldehyde dehydrogenase (NAD+): KB235_13785.
